Type IX secretion/gliding motility system in Geomonas paludis RG22

Genome GCF_023221575.1 (Thermodesulfobacteriota); 1 of 17 orthologous groups present.

- SprB, Cell surface protein, contains SprB repeat of type IX secretion system (COG6075): M1B72_RS12905 (WP_183347289.1, 1465 aa)
Not found in this genome: PorK (COG6063), PorL (COG6064), PorM (COG6065), PorN (COG6066), PorP (COG6067), PorQ (COG6068), PorT (COG6069), PorU (COG6070), PorV (COG6071), PorW (COG6072), Plug (COG6074), PorX (COG6076), SprA (COG6073), CTD-A (COG6083), CTD-B (COG6085), CTD-C (COG6086)
